One subsystem of EMBL GEMs Nocardiopsis xinjiangensis YIM 90004, a genome-scale metabolic model of Nocardiopsis xinjiangensis YIM 90004: 29 reactions and 35 genes.
The model file names no subsystems; reactions are grouped by the subsystem or pathway that their identifiers have in BiGG, VMH, KEGG or MetaCyc, so a group may be only a fragment of its pathway.

reaction | equation | compartment | EC | gene rule | PMID
Acetylornithine deacetylase | N2-Acetyl-L-ornithine + H2O → Acetate + Ornithine | cytosol | 3.5.1.16 | WP_017609789.1 | -
Ornithine carbamoyltransferase | Carbamoyl phosphate + Ornithine ⇌ L-Citrulline + H+ + Phosphate | cytosol | 2.1.3.3 | WP_017609662.1 | -
Argininosuccinate synthase | L-Aspartate + ATP + L-Citrulline → AMP + N(omega)-(L-Arginino)succinate + H+ + Diphosphate | cytosol | 6.3.4.5 | WP_017608773.1 | -
Argininosuccinate lyase | N(omega)-(L-Arginino)succinate ⇌ L-Arginine + Fumarate | cytosol | 4.3.2.1 | WP_017608773.1 or WP_017609660.1 | -
Ornithine cyclodeaminase | Ornithine → Ammonium + L-Proline | cytosol | 4.3.1.12 | WP_017609339.1 | -
Proline dehydrogenase | FAD + L-Proline → 1-Pyrroline-5-carboxylate + FADH2 + H+ | cytosol | 1.5.99.8 | WP_017611323.1 | -
1-pyrroline-5-carboxylate dehydrogenase | 1-Pyrroline-5-carboxylate + 2 H2O + NAD+ → L-Glutamate + H+ + NADH | cytosol | 1.5.1.12 | WP_017611324.1 | -
N-acetylglutamate synthase | Acetyl-CoA + L-Glutamate → N-Acetyl-L-glutamate + CoA + H+ | cytosol | 2.3.1.1 | WP_017610668.1 or WP_026126933.1 or WP_033353431.1 | -
Acetylglutamate kinase | N-Acetyl-L-glutamate + ATP → N-Acetyl-L-glutamyl 5-phosphate + ADP | cytosol | 2.7.2.8 | WP_017609451.1 or WP_017609665.1 | -
N-acetyl-g-glutamyl-phosphate reductase | N-Acetyl-L-glutamate 5-semialdehyde + NADP+ + Phosphate ⇌ N-Acetyl-L-glutamyl 5-phosphate + H+ + NADPH | cytosol | 1.2.1.38 | WP_017609667.1 or WP_026126889.1 | -
Acetylornithine transaminase | N2-Acetyl-L-ornithine + 2-Oxoglutarate ⇌ N-Acetyl-L-glutamate 5-semialdehyde + L-Glutamate | cytosol | 2.6.1.11 | WP_017608397.1 | -
N-acetylornithine deacetylase | N-Acetyl-L-glutamate 5-semialdehyde + H2O → Acetate + L-Glutamate 5-semialdehyde | cytosol | - | WP_017609789.1 | -
L-glutamate 5-semialdehyde dehydratase (spontaneous) | L-Glutamate 5-semialdehyde → 1-Pyrroline-5-carboxylate + H+ + H2O | cytosol | - | none (spontaneous) | -
Pyrroline-5-carboxylate reductase | 1-Pyrroline-5-carboxylate + 2 H+ + NADPH → NADP+ + L-Proline | cytosol | 1.5.1.2 | WP_026126972.1 | -
Pyrroline-5-carboxylate reductase(nadh) | 1-Pyrroline-5-carboxylate + 2 H+ + NADH → NAD+ + L-Proline | cytosol | 1.5.99.8 | WP_026126972.1 | -
Glutamate 5-kinase | ATP + L-Glutamate → ADP + L-Glutamate 5-phosphate | cytosol | 2.7.2.11 | WP_017610088.1 | -
Glutamate-5-semialdehyde dehydrogenase | L-Glutamate 5-phosphate + H+ + NADPH → L-Glutamate 5-semialdehyde + NADP+ + Phosphate | cytosol | 1.2.1.41 | WP_017610083.1 | -
Glutamate 5 semialdehyde dehydrogenase | L-Glutamate 5-phosphate + H+ + NADH → L-Glutamate 5-semialdehyde + NAD+ + Phosphate | cytosol | 1.2.1.41 | WP_017610083.1 | -
Ornithine transaminase | 2-Oxoglutarate + Ornithine → L-Glutamate + L-Glutamate 5-semialdehyde | cytosol | 2.6.1.13 | WP_017611292.1 | -
Adenosylmethionine decarboxylase | S-Adenosyl-L-methionine + H+ → S-Adenosylmethioninamine + CO2 | cytosol | 4.1.1.50 | - | -
Spermidine synthase | S-Adenosylmethioninamine + Putrescine → 5-Methylthioadenosine + H+ + Spermidine | cytosol | 2.5.1.16 | WP_017610161.1 | -
Methylthioadenosine nucleosidase | 5-Methylthioadenosine + H2O → 5-Methylthio-D-ribose + Adenine | cytosol | 3.2.2.9 | - | -
Aminopeptidase (pro-gly) | H2O + L-Prolinylglycine → Glycine + L-Proline | cytosol | - | WP_083918012.1 | -
Carbamoyl-phosphate synthase (glutamine-hydrolysing) | 2 ATP + L-Glutamine + H2O + Bicarbonate → 2 ADP + Carbamoyl phosphate + L-Glutamate + 2 H+ + Phosphate | cytosol | 6.3.5.5 | WP_026126941.1 or WP_026126942.1 | -
Putrescine Transaminase | 2-Oxoglutarate + Putrescine → 4-Aminobutanal + L-Glutamate | cytosol | 2.6.1.82 | - | -
Aminobutyraldehyde dehydrogenase | 4-Aminobutanal + H2O + NAD+ → 4-Aminobutanoate + 2 H+ + NADH | cytosol | 1.2.1.3 | WP_017609082.1 or WP_017610249.1 or WP_017611227.1 or WP_026126544.1 | -
4-aminobutyrate transaminase | 4-Aminobutanoate + 2-Oxoglutarate → L-Glutamate + Succinic semialdehyde | cytosol | 2.6.1.19 | WP_017609588.1 or WP_017611098.1 | -
Succinate-semialdehyde dehydrogenase (NAD) | H2O + NAD+ + Succinic semialdehyde → 2 H+ + NADH + Succinate | cytosol | 1.2.1.24 | WP_017608929.1 or WP_017610901.1 or WP_017611097.1 or WP_083917907.1 | -
Succinate-semialdehyde dehydrogenase (NADP) | H2O + NADP+ + Succinic semialdehyde → 2 H+ + NADPH + Succinate | cytosol | 1.2.1.79 | WP_017608872.1 or WP_017608929.1 or WP_017609587.1 or WP_017611097.1 or WP_083917907.1 | -

Genes: WP_017609588.1, WP_017611098.1, WP_017609082.1, WP_017610249.1, WP_017611227.1, WP_026126544.1, WP_017609451.1, WP_017609665.1, WP_017610668.1, WP_026126933.1, WP_033353431.1, WP_017609789.1, WP_017608397.1, WP_017609667.1, WP_026126889.1, WP_083918012.1, WP_017608773.1, WP_017609660.1, WP_026126941.1, WP_026126942.1, WP_017610083.1, WP_017610088.1, WP_017609662.1, WP_017609339.1, WP_017611292.1, WP_017611324.1, WP_026126972.1, WP_017611323.1, WP_017610161.1, WP_017608929.1, WP_017610901.1, WP_017611097.1, WP_083917907.1, WP_017608872.1, WP_017609587.1

Subsystem: Arginine and proline metabolism